Pentose and glucuronate interconversion in Enterococcus hermanniensis

Class: Carbohydrate metabolism. Proteins placed by automatic annotation (unreviewed entries).

Member: glucuronate isomerase (EC 5.3.1.12). Genes: RV04_GL001291 (A0A1L8TP65), RV04_GL001292 (A0A1L8TP82)
  D-glucuronate = D-fructuronate [RHEA:13049]
